Target: A6HC19
Organism: Rattus norvegicus (translated from human by orthology)
Identifier: A6HC19

Regulation collected from pathway and interaction resources:
1. Prkaca acts on A6HC19 [ACSN, PhosphoSite, iPTMnet; PMID 21262972, 21406690]
2. A6HDD5 represses transcription of A6HC19 [TRRUST, DoRothEA confidence D; PMID 19479054]
3. E2f4 regulates transcription of A6HC19 [HTRIdb; PMID 17531812]
4. Binding partners, no direction known: Csnk1d [SPIKE; PMID 21718540]; Csnk1e [SPIKE; PMID 21718540]; Dvl1 [SPIKE; PMID 11941372, 17084360]